One carbon pool by folate in unclassified Bacteroides (metagenomic species pangenome msp_0351)
Subsystem of Gut microbiome atlas model msp_0351, a genome-scale metabolic model of unclassified Bacteroides (metagenomic species pangenome msp_0351). It holds 17 reactions.
The model file names no subsystems; reactions are grouped by the subsystem or pathway that their identifiers have in BiGG, VMH, KEGG or MetaCyc, so a group may be only a fragment of its pathway.

- NADH + H+ + Dihydrofolate => NAD + Tetrahydrofolate in the cytosol. 5,6,7,8-Tetrahydrofolate:NAD+ oxidoreductase (EC 1.5.1.3), no gene assigned.
- ATP + Formate + Tetrahydrofolate => ADP + Phosphate + 10-Formyltetrahydrofolate in the cytosol. Formate:tetrahydrofolate ligase (ADP-forming) (EC 3.5.4.9, 6.3.4.3), no gene assigned.
- H2O + 5-10-Methenyltetrahydrofolate <=> H+ + 10-Formyltetrahydrofolate in the cytosol. 5,10-Methenyltetrahydrofolate 5-hydrolase(decyclizing) (EC 3.5.4.9, 6.3.4.3), no gene assigned.
- 10-Formyltetrahydrofolate + L-Methionyl-tRNA => H+ + Tetrahydrofolate + N-Formylmethionyl-tRNA in the cytosol. 10-Formyltetrahydrofolate:L-methionyl-tRNA N-formyltransferase (EC 2.1.2.9), no gene assigned.
- 2 NADP + Tetrahydrofolate => 2 NADPH + 2 H+ + Folate in the cytosol. dihydrofolate reductase (EC 1.5.1.3), no gene assigned.
- 2 NAD + Tetrahydrofolate <=> 2 NADH + 2 H+ + Folate in the cytosol. 5,6,7,8-Tetrahydrofolate:NAD+ oxidoreductase (EC 1.5.1.3), no gene assigned.
- NADPH + H+ + Dihydrofolate => NADP + Tetrahydrofolate in the cytosol. 5,6,7,8-Tetrahydrofolate:NADP+ oxidoreductase (EC 1.5.1.3), no gene assigned.
- NADP + 5-10-Methylenetetrahydrofolate <=> NADPH + 5-10-Methenyltetrahydrofolate in the cytosol. 5,10-methylenetetrahydrofolate:NADP+ oxidoreductase (EC 1.5.1.5), no gene assigned.
- H2O + 5-10-Methenyltetrahydrofolate <=> H+ + 5-Formyltetrahydrofolate in the cytosol. S-Aminomethyldihydrolipoylprotein:(6S)-tetrahydrofolate (EC 2.1.2.10), no gene assigned.
- ATP + 5-Formyltetrahydrofolate => ADP + Phosphate + 5-10-Methenyltetrahydrofolate in the cytosol. 5-Formyltetrahydrofolate cyclo-ligase (ADP-forming) (EC 6.3.3.2), no gene assigned.
- H2O + 5-10-Methenyltetrahydrofolate + GAR => 2 H+ + Tetrahydrofolate + N-Formyl-GAR in the cytosol. rxn03005 (EC 2.1.2.2), no gene assigned.
- L-Glutamate + 5-Formyltetrahydrofolate => H+ + Tetrahydrofolate + N-Formyl-L-glutamate in the cytosol. 5-Formyltetrahydrofolate:L-glutamate N-formiminotransferase (EC 2.1.2.5), no gene assigned.
- NADPH + H+ + 5-10-Methylenetetrahydrofolate => NADP + 5-Methyltetrahydrofolate in the cytosol. 5-methyltetrahydrofolate:NADP+ oxidoreductase (EC 1.5.1.20, 1.7.99.5), no gene assigned.
- NAD + Dihydrofolate => NADH + H+ + Folate in the cytosol. Dihydrofolate:NAD+ oxidoreductase (EC 1.5.1.3), no gene assigned.
- NADP + Dihydrofolate => NADPH + H+ + Folate in the cytosol. Dihydrofolate:NADP+ oxidoreductase (EC 1.5.1.3), no gene assigned.
- 2 H+ + 5-Formiminotetrahydrofolate => NH3 + 5-10-Methenyltetrahydrofolate in the cytosol. 5-Formiminotetrahydrofolate ammonia-lyase (cyclizing) (EC 4.3.1.4), no gene assigned.
- NADH + H+ + 5-10-Methylenetetrahydrofolate => NAD + 5-Methyltetrahydrofolate in the cytosol. 5-methyltetrahydrofolate:NAD+ oxidoreductase (EC 1.5.1.20), no gene assigned.